Pyridoxal 5'-phosphate biosynthesis in Mycobacterium vicinigordonae

Class: Cofactor biosynthesis. Proteins placed by automatic annotation (unreviewed entries).

Member: pyridoxal 5'-phosphate synthase (glutamine hydrolyzing) (EC 4.3.3.6). Genes: pdxS (H0P51_11495, A0A7D6IWK9)
  aldehydo-D-ribose 5-phosphate + D-glyceraldehyde 3-phosphate + L-glutamine = pyridoxal 5'-phosphate + L-glutamate + phosphate + 3 H2O + H(+) [RHEA:31507]
Member: pyridoxal 5'-phosphate synthase (glutamine hydrolyzing) (EC 4.3.3.6); glutaminase (EC 3.5.1.2). Genes: pdxT (H0P51_11505, A0A7D6I0F6)
  aldehydo-D-ribose 5-phosphate + D-glyceraldehyde 3-phosphate + L-glutamine = pyridoxal 5'-phosphate + L-glutamate + phosphate + 3 H2O + H(+) [RHEA:31507]
  L-glutamine + H2O = L-glutamate + NH4(+) [RHEA:15889]
